Organism: Zostera marina
Source: MapMan bin assignment (PLAZA 5.0)

Jasmonoyl-amino synthetase (3):
Zosma05g25010, Zosma06g08150, Zosma01g06360

Jasmonoyl-amino carboxylase (1):
Zosma05g06880

Jasmonoyl-amino hydroxylase (4):
Zosma04g01880, Zosma04g01900, Zosma04g01860, Zosma02g13150

MapMan bin: Phytohormone action > jasmonic acid > conjugation and degradation
Identifier: 11.7.3
Parent bin: Phytohormone action > jasmonic acid
Child terms with annotated genes: Phytohormone action > jasmonic acid > conjugation and degradation > jasmonoyl-amino acid synthetase (JAR1) (3); Phytohormone action > jasmonic acid > conjugation and degradation > jasmonoyl-amino acid carboxylase (1); Phytohormone action > jasmonic acid > conjugation and degradation > jasmonoyl-amino acid hydroxylase (4)
